# Cell cycle organisation > organelle division > plastid division > peptidoglycan system > UDP-N-acetylmuramic acid pentapeptide formation > D-alanine:D-alanine ligase (DDL)

Organism: Eragrostis curvula
Source: MapMan bin assignment (PLAZA 5.0)

Genes assigned to this bin (1):
- EJB05_10406

Identifier: 13.6.1.8.2.5
Parent bin: Cell cycle organisation > organelle division > plastid division > peptidoglycan system > UDP-N-acetylmuramic acid pentapeptide formation
